# Cell cycle organisation > DNA replication > telomere replication > telomere integrity maintenance complex > component STN1

Organism: Zoysia japonica ssp. nagirizaki
Source: MapMan bin assignment (PLAZA 5.0)

Genes assigned to this bin (2):
- Zjn_sc00002.1.g00620.1.am.mk
- Zjn_sc00127.1.g00660.1.am.mk

Identifier: 13.2.5.2.1
Parent bin: Cell cycle organisation > DNA replication > telomere replication > telomere integrity maintenance complex
